Organism: Cucumis sativus. Proteins placed by automatic annotation (unreviewed entries).

Sub-pathway: L-leucine from 3-methyl-2-oxobutanoate
Step 1 of 4: 2-isopropylmalate synthase (EC 2.3.3.13). Genes: Csa_3G363180 (A0A0A0L7C8)
  3-methyl-2-oxobutanoate + acetyl-CoA + H2O = (2S)-2-isopropylmalate + CoA + H(+) [RHEA:21524]
Step 3 of 4: 3-isopropylmalate dehydrogenase (EC 1.1.1.85). Genes: Csa_4G006270 (A0A0A0KTH3)
  (2R,3S)-3-isopropylmalate + NAD(+) = 4-methyl-2-oxopentanoate + CO2 + NADH [RHEA:32271]

Not placed at a step:
Other members. Genes: Csa_3G912340 (A0A0A0LEJ4)

Pathway: L-leucine biosynthesis (amino-acid biosynthesis) in Cucumis sativus.
